A KEGG organism pathway
Organism: Herpailurus yagouaroundi (jaguarundi) (Eukaryotes > Animals > Mammals > Carnivora)
The steps and any description are KEGG's general ones. This genome's genes are matched to them by orthology.

## Interactions and regulation (reference wiring, genes placed by orthology)
EP300/CREBBP binds HIF1A/EPAS1.
HIF1A/EPAS1 induces expression of SLC2A1, VEGFA, TGFB1/TGFB2/TGFB3, PDGFB and TGFA.
EGLN3/EGLN1/EGLN2 activates HIF1A/EPAS1.
ARNT/ARNT2 binds HIF1A/EPAS1.
HGF activates MET.
MET activates GAB1 by phosphorylation.
MET activates GRB2.
GRB2 activates SOS1/SOS2.
GAB1 activates PIK3CD group (PIK3CD, PIK3CB, PIK3CA, PIK3R1, PIK3R3, PIK3R2), CRKL/CRK, PTPN11/121018849 [PTPN11] and GRB2.
PTPN11/121018849 [PTPN11] acts indirectly on MAPK3/MAPK1.
MAPK3/MAPK1 activates ETS1 and JUN by phosphorylation.
CRKL/CRK activates RAPGEF1.
RAPGEF1 activates RAP1A/RAP1B.
PIK3CD group acts indirectly on AKT1/AKT3/AKT2.
AKT1/AKT3/AKT2 inhibits BAD.
BRAF/RAF1/ARAF activates MAP2K1/MAP2K2 by phosphorylation.
MAP2K1/MAP2K2 activates MAPK3/MAPK1 by phosphorylation.
RAC1 activates PAK1 group (PAK1, PAK2, PAK3, PAK4, PAK5, PAK6).
CDC42/121017794 [CDC42] activates PAK1 group.
Fumarate inhibits EGLN3/EGLN1/EGLN2.

## Genes
HIF1A (121031872): hypoxia-inducible factor 1-alpha [K08268]
EPAS1 (121016330): endothelial PAS domain-containing protein 1 isoform X1 [K09095]
EGLN3 (121031633): prolyl hydroxylase EGLN3 [K09592; EC 1.14.11.29]
EGLN1 (121023169): egl nine homolog 1 [K09592; EC 1.14.11.29]
EGLN2 (121011422): prolyl hydroxylase EGLN2 isoform X1 [K09592; EC 1.14.11.29]
VHL (121041270): von Hippel-Lindau disease tumor suppressor isoform X1 [K03871]
121013126: elongin-C-like isoform X1 [K03872]
ELOC (121038113): elongin-C isoform X1 [K03872]
121027481: elongin-B-like [K03873]
ELOB (121019653): elongin-B [K03873]
121043887: elongin-B-like [K03873]
RBX1 (121040293): E3 ubiquitin-protein ligase RBX1 [K03868; EC 2.3.2.32]
CUL2 (121014613): cullin-2 [K03870]
ARNT (121021044): aryl hydrocarbon receptor nuclear translocator isoform X1 [K09097]
ARNT2 (121042280): aryl hydrocarbon receptor nuclear translocator 2 isoform X1 [K15589]
EP300 (121040286): histone acetyltransferase p300 isoform X1 [K04498; EC 2.3.1.48]
CREBBP (121019602): E1A/CREB-binding protein [K04498; EC 2.3.1.48]
SLC2A1 (121026968): solute carrier family 2, facilitated glucose transporter member 1 [K07299]
VEGFA (121029504): vascular endothelial growth factor A [K05448]
TGFB1 (121018482): transforming growth factor beta-1 proprotein isoform X1 [K13375]
TGFB2 (121020862): transforming growth factor beta-2 proprotein isoform X1 [K13376]
TGFB3 (121032078): transforming growth factor beta-3 proprotein isoform X1 [K13377]
PDGFB (121040328): platelet-derived growth factor subunit B isoform X1 [K17386]
TGFA (121019131): protransforming growth factor alpha [K08774]
HGF (121028796): hepatocyte growth factor isoform X1 [K05460]
MET (121028446): hepatocyte growth factor receptor isoform X1 [K05099; EC 2.7.10.1]
GAB1 (121029177): GRB2-associated-binding protein 1 isoform X1 [K09593]
PIK3CD (121020585): phosphatidylinositol 4,5-bisphosphate 3-kinase catalytic subunit delta isoform isoform X1 [K00922; EC 2.7.1.153]
PIK3CB (121033733): phosphatidylinositol 4,5-bisphosphate 3-kinase catalytic subunit beta isoform [K00922; EC 2.7.1.153]
PIK3CA (121034018): phosphatidylinositol 4,5-bisphosphate 3-kinase catalytic subunit alpha isoform [K00922; EC 2.7.1.153]
PIK3R1 (121014969): phosphatidylinositol 3-kinase regulatory subunit alpha isoform X1 [K02649]
PIK3R3 (121027050): phosphatidylinositol 3-kinase regulatory subunit gamma [K02649]
PIK3R2 (121011002): phosphatidylinositol 3-kinase regulatory subunit beta [K02649]
AKT1 (121032358): RAC-alpha serine/threonine-protein kinase isoform X1 [K04456; EC 2.7.11.1]
AKT3 (121015111): RAC-gamma serine/threonine-protein kinase isoform X1 [K04456; EC 2.7.11.1]
AKT2 (121011444): RAC-beta serine/threonine-protein kinase isoform X1 [K04456; EC 2.7.11.1]
BAD (121023947): bcl2-associated agonist of cell death [K02158]
CRKL (121023034): crk-like protein [K04438]
CRK (121017297): adapter molecule crk isoform X1 [K04438]
RAPGEF1 (121035131): rap guanine nucleotide exchange factor 1 isoform X1 [K06277]
RAP1A (121027680): ras-related protein Rap-1A isoform X1 [K04353]
RAP1B (121040776): ras-related protein Rap-1b [K07836]
PTPN11 (121010320): tyrosine-protein phosphatase non-receptor type 11 isoform X1 [K07293; EC 3.1.3.48]
121018849: tyrosine-protein phosphatase non-receptor type 11 [K07293; EC 3.1.3.48]
GRB2 (121017912): growth factor receptor-bound protein 2 [K04364]
SOS1 (121044367): son of sevenless homolog 1 isoform X1 [K03099]
SOS2 (121031737): son of sevenless homolog 2 isoform X1 [K03099]
HRAS (121022826): GTPase HRas isoform X1 [K02833]
KRAS (121038809): GTPase KRas isoform X1 [K07827]
NRAS (121027738): GTPase NRas [K07828]
ARAF (121026094): serine/threonine-protein kinase A-Raf [K08845; EC 2.7.11.1]
BRAF (121028241): serine/threonine-protein kinase B-raf isoform X1 [K04365; EC 2.7.11.1]
RAF1 (121041241): RAF proto-oncogene serine/threonine-protein kinase isoform X1 [K04366; EC 2.7.11.1]
MAP2K1 (121041863): dual specificity mitogen-activated protein kinase kinase 1 isoform X1 [K04368; EC 2.7.12.2]
MAP2K2 (121021465): dual specificity mitogen-activated protein kinase kinase 2 isoform X1 [K04369; EC 2.7.12.2]
MAPK3 (121022226): mitogen-activated protein kinase 3 [K04371; EC 2.7.11.24]
MAPK1 (121023018): mitogen-activated protein kinase 1 [K04371; EC 2.7.11.24]
ETS1 (121035625): protein C-ets-1 isoform X1 [K02678]
JUN (121027214): transcription factor AP-1 [K04448]
RAC1 (121017559): ras-related C3 botulinum toxin substrate 1 isoform X1 [K04392]
CDC42 (121022813): cell division control protein 42 homolog isoform X1 [K04393]
121017794: cell division control protein 42 homolog [K04393]
PAK1 (121039327): serine/threonine-protein kinase PAK 1 [K04409; EC 2.7.11.1]
PAK2 (121036392): serine/threonine-protein kinase PAK 2 [K04410; EC 2.7.11.1]
PAK3 (121025715): serine/threonine-protein kinase PAK 3 isoform X1 [K05733; EC 2.7.11.1]
PAK4 (121011476): serine/threonine-protein kinase PAK 4 isoform X1 [K05734; EC 2.7.11.1]
PAK5 (121012482): serine/threonine-protein kinase PAK 5 isoform X1 [K05736; EC 2.7.11.1]
PAK6 (121041497): serine/threonine-protein kinase PAK 6 isoform X1 [K05735; EC 2.7.11.1]
PRCC (121015575): LOW QUALITY PROTEIN: proline-rich protein PRCC [K13105]
TFE3 (121025901): transcription factor E3 isoform X1 [K09105]
CDKN1A (121029363): cyclin-dependent kinase inhibitor 1 [K06625]
FH (121015095): fumarate hydratase, mitochondrial [K01679; EC 4.2.1.2]
FLCN (121015793): folliculin [K09594]

## Compounds on the reference map, across all species
Oxygen; Fumarate; (S)-Malate

The pathway described above: Renal cell carcinoma - Herpailurus yagouaroundi (jaguarundi)
KEGG pathway pyu05211
Class: Human Diseases > Cancer: specific types

Renal cell cancer (RCC) accounts for ~3% of human malignancies and its incidence appears to be rising. Although most cases of RCC seem to occur sporadically, an inherited predisposition to renal cancer accounts for 1-4% of cases. RCC is not a single disease, it has several morphological subtypes. Conventional RCC (clear cell RCC) accounts for ~80% of cases, followed by papillary RCC (10-15%), chromophobe RCC (5%), and collecting duct RCC (<1%). Genes potentially involved in sporadic neoplasms of each particular type are VHL, MET, BHD, and FH respectively. In the absence of VHL, hypoxia-inducible factor alpha (HIF-alpha) accumulates, leading to production of several growth factors, including vascular endothelial growth factor and platelet-derived growth factor. Activated MET mediates a number of biological effects including motility, invasion of extracellular matrix, cellular transformation, prevention of apoptosis and metastasis formation. Loss of functional FH leads to accumulation of fumarate in the cell, triggering inhibition of HPH and preventing targeted pVHL-mediated degradation of HIF-alpha. BHD mutations cause the Birt-Hogg-Dube syndrome and its associated chromophobe, hybrid oncocytic, and conventional (clear cell) RCC.

## Related pathways
Citrate cycle (TCA cycle); MAPK signaling pathway; HIF-1 signaling pathway; Ubiquitin mediated proteolysis; TGF-beta signaling pathway; VEGF signaling pathway
